One subsystem of EMBL GEMs Bifidobacterium psychraerophilum LMG 21775, a genome-scale metabolic model of Bifidobacterium psychraerophilum LMG 21775: 23 reactions and 16 genes.
The model file names no subsystems; reactions are grouped by the subsystem or pathway that their identifiers have in BiGG, VMH, KEGG or MetaCyc, so a group may be only a fragment of its pathway.

1. 4 aminobutyrate reversible transport in via proton symport
   4-Aminobutanoate [extracellular space] + H+ [extracellular space] <-> 4-Aminobutanoate [cytosol] + H+ [cytosol]
   Genes: WP_051921564.1

2. Acetaldehyde reversible transport
   Acetaldehyde [extracellular space] <-> Acetaldehyde [cytosol]
   Genes: none (spontaneous)

3. D arabinose reversible transport
   D Arabinose [extracellular space] <-> D Arabinose [cytosol]

4. L arganine reversible transport via proton symport
   L-Arginine [extracellular space] + H+ [extracellular space] -> L-Arginine [cytosol] + H+ [cytosol]
   Genes: WP_033497299.1 or WP_051921564.1

5. Benzoate transport (diffusion)
   Benzoate [extracellular space] <-> Benzoate [cytosol]
   Genes: none (spontaneous)

6. CO2 transporter via diffusion
   CO2 [extracellular space] <-> CO2 [cytosol]
   Genes: none (spontaneous)

7. Deoxyribose transport via ABC system
   ATP [cytosol] + H2O [cytosol] + Deoxyribose [extracellular space] -> ADP [cytosol] + H+ [cytosol] + Phosphate [cytosol] + Deoxyribose [cytosol]
   Genes: WP_033497553.1 and WP_033497554.1 and WP_033497556.1 and WP_033497558.1

8. D-glucose transport in via proton symport
   D-Glucose [extracellular space] + H+ [extracellular space] -> D-Glucose [cytosol] + H+ [cytosol]
   Genes: WP_051921956.1

9. Glycerol transport via channel
   Glycerol [cytosol] <-> Glycerol [extracellular space]
   Genes: WP_033494586.1

10. Guanine reversible transport via proton symport
   Guanine [extracellular space] + H+ [extracellular space] -> Guanine [cytosol] + H+ [cytosol]
   Genes: WP_033498015.1

11. H2O transport via diffusion
   H2O [extracellular space] <-> H2O [cytosol]
   Genes: WP_033496412.1 (can also be spontaneous)

12. H2St
   Hydrogen sulfide [extracellular space] <-> Hydrogen sulfide [cytosol]
   Genes: none (spontaneous)

13. Hypoxanthine reversible transport via proton symport
   H+ [extracellular space] + Hypoxanthine [extracellular space] -> H+ [cytosol] + Hypoxanthine [cytosol]
   Genes: WP_033498015.1

14. Potassium reversible transport  via proton symport
   H+ [extracellular space] + Potassium [extracellular space] -> H+ [cytosol] + Potassium [cytosol]
   Genes: WP_081884041.1

15. Lactose transport via proton symport
   H+ [extracellular space] + Lactose [extracellular space] <-> H+ [cytosol] + Lactose [cytosol]

16. D mannose transport in via proton symport
   H+ [extracellular space] + D-Mannose [extracellular space] -> H+ [cytosol] + D-Mannose [cytosol]
   Genes: WP_051921956.1

17. Sodium proton antiporter  HNA is 11
   Sodium [cytosol] + H+ [extracellular space] -> H+ [cytosol] + Sodium [extracellular space]
   Genes: WP_033496903.1 or WP_051921495.1

18. Sodium proton antiporter (H:NA is 1.5)
   2 Sodium [cytosol] + 3 H+ [extracellular space] -> 3 H+ [cytosol] + 2 Sodium [extracellular space]
   Genes: WP_033496903.1

19. Ammonia reversible transport
   Ammonium [extracellular space] <-> Ammonium [cytosol]
   Genes: WP_033498135.1 (can also be spontaneous)

20. O2 transport  diffusion
   O2 [extracellular space] <-> O2 [cytosol]
   Genes: none (spontaneous)

21. L proline reversible transport via proton symport
   H+ [extracellular space] + L-Proline [extracellular space] <-> H+ [cytosol] + L-Proline [cytosol]
   Genes: WP_081884210.1 or WP_081884214.1

22. Spermidine transport out via proton antiport
   Spermidine [cytosol] + H+ [extracellular space] -> H+ [cytosol] + Spermidine [extracellular space]

23. Succinate transport via proton symport
   H+ [extracellular space] + Succinate [extracellular space] <-> H+ [cytosol] + Succinate [cytosol]

Genes: WP_051921564.1, WP_033497299.1, WP_033497553.1, WP_033497554.1, WP_033497556.1, WP_033497558.1, WP_051921956.1, WP_033494586.1, WP_033498015.1, WP_033496412.1, WP_081884041.1, WP_033496903.1, WP_051921495.1, WP_033498135.1, WP_081884210.1, WP_081884214.1

Subsystem: Transport, extracellular